Sphingolipid metabolism - Pseudothermotoga thermarum
KEGG pathway tta00600
Organism: Pseudothermotoga thermarum (Prokaryotes > Bacteria > Thermotogota > Pseudothermotoga)
Genes are placed on KEGG's reference pathway by orthology. The organism may not use every step.
Only part of this genome's gene assignments is listed here.
Class: Metabolism > Lipid metabolism

Reactions
* Lactosylceramide => Glucosylceramide. Lactosylceramide + H2O <=> Glucosylceramide + D-Galactose (R03355, EC 3.2.1.23). Catalysed by beta-galactosidase: Theth_1013, Theth_1637.
